Arginine biosynthesis - Halomicrobium mukohataei
KEGG pathway hmu00220
Organism: Halomicrobium mukohataei (Prokaryotes > Archaea > Methanobacteriota > Halomicrobium)
The steps and any description are KEGG's general ones. This genome's genes are matched to them by orthology.
Class: Metabolism > Amino acid metabolism

[Ornithine biosynthesis, mediated by LysW, glutamate => ornithine (module M00763, complete in this genome)]
(1) L-Glutamate => LysW-L-glutamate. L-Glutamate + alpha-Aminoadipate carrier protein LysW + ATP <=> LysW-L-glutamate + ADP + Orthophosphate (R10929, EC 6.3.2.60). Catalysed by glutamate---[amino group carrier protein] ligase: Hmuk_0772.
(2) LysW-L-glutamate => LysW-L-glutamyl 5-phosphate. LysW-L-glutamate + ATP <=> LysW-L-glutamyl 5-phosphate + ADP (R10930, EC 2.7.2.19). Catalysed by [amino group carrier protein]-L-2-aminoadipate/L-glutamate 6-kinase: Hmuk_0774.
(3) LysW-L-glutamyl 5-phosphate => LysW-L-glutamate 5-semialdehyde. LysW-L-glutamyl 5-phosphate + NADPH + H+ <=> LysW-L-glutamate 5-semialdehyde + NADP+ + Orthophosphate (R10931, EC 1.2.1.106). Catalysed by [amino group carrier protein]-6-phospho-L-2-aminoadipate/5-phospho-L-glutamate reductase: Hmuk_0773.
(4) LysW-L-glutamate 5-semialdehyde => LysW-L-ornithine. LysW-L-glutamate 5-semialdehyde + L-Glutamate <=> LysW-L-ornithine + 2-Oxoglutarate (R10932, EC 2.6.1.-). Catalysed by [amino-group carrier protein]-gamma-(L-lysyl/L-ornithyl)-L-glutamate aminotransferase: Hmuk_0775.
(5) LysW-L-ornithine => L-Ornithine. LysW-L-ornithine + H2O <=> L-Ornithine + alpha-Aminoadipate carrier protein LysW (R10933, EC 3.5.1.132). Catalysed by [amino group carrier protein]-lysine/ornithine hydrolase: Hmuk_0776.

[Arginine biosynthesis, ornithine => arginine (module M00844, complete in this genome)]
(1) Carbamoyl phosphate + L-Ornithine => L-Citrulline. Carbamoyl phosphate + L-Ornithine <=> Orthophosphate + L-Citrulline (R01398, EC 2.1.3.3). Catalysed by ornithine carbamoyltransferase: Hmuk_0777.
(2) L-Citrulline + L-Aspartate => N-(L-Arginino)succinate. ATP + L-Citrulline + L-Aspartate <=> AMP + Diphosphate + N-(L-Arginino)succinate (R01954, EC 6.3.4.5). Catalysed by argininosuccinate synthase: Hmuk_0769.
(3) N-(L-Arginino)succinate => L-Arginine + Fumarate. N-(L-Arginino)succinate <=> Fumarate + L-Arginine (R01086, EC 4.3.2.1). Catalysed by argininosuccinate lyase: Hmuk_0770.

[Further reactions]
  N-Acetyl-L-citrulline => L-Citrulline. N-Acetyl-L-citrulline + H2O <=> Acetate + L-Citrulline (R09107, EC 3.5.1.16). Catalysed by acetylornithine deacetylase: Hmuk_0287.
  Ammonia => L-Glutamine. ATP + L-Glutamate + Ammonia <=> ADP + Orthophosphate + L-Glutamine (R00253, EC 6.3.1.2). Catalysed by glutamine synthetase: Hmuk_0709.
  N-Acetylornithine => L-Ornithine. N-Acetylornithine + H2O <=> Acetate + L-Ornithine (R00669, EC 3.5.1.16). Catalysed by acetylornithine deacetylase: Hmuk_0287.
  L-Arginine => L-Ornithine + Urea. L-Arginine + H2O <=> L-Ornithine + Urea (R00551, EC 3.5.3.1). Catalysed by arginase: Hmuk_2733.
  L-Glutamate <=> Ammonia. L-Glutamate + NAD+ + H2O <=> 2-Oxoglutarate + Ammonia + NADH + H+ (R00243, EC 1.4.1.3). Catalysed by glutamate dehydrogenase (NAD(P)+): Hmuk_3380, Hmuk_3114, Hmuk_3134.
  L-Glutamate <=> Ammonia. L-Glutamate + NADP+ + H2O <=> 2-Oxoglutarate + Ammonia + NADPH + H+ (R00248, EC 1.4.1.3). Catalysed by glutamate dehydrogenase (NAD(P)+): Hmuk_3380, Hmuk_3114, Hmuk_3134.
  L-Glutamine => Ammonia. L-Glutamine + H2O <=> L-Glutamate + Ammonia (R00256, EC 3.5.1.2). Catalysed by phosphoribosylformylglycinamidine synthase subunit PurQ / glutaminase: Hmuk_1426.
  2-Oxoglutarate => L-Glutamate. L-Aspartate + 2-Oxoglutarate <=> Oxaloacetate + L-Glutamate (R00355, EC 2.6.1.1). Catalysed by aspartate aminotransferase: Hmuk_2821, Hmuk_1911, Hmuk_2962.

[Other genes on the map]
  Hmuk_0771: lysine biosynthesis protein LysW [K05826]

[Modules complete in this genome]
  Ornithine biosynthesis, mediated by LysW, glutamate => ornithine (M00763)
  Arginine biosynthesis, ornithine => arginine (M00844)
